Mat1a
Organism: Mus musculus (translated from human by orthology)
Identifier: Q91X83
Protein name: S-adenosylmethionine synthase isoform type-1

Regulation collected from pathway and interaction resources:
Binding partners, no direction known: Mat1a [HINT, HuRI, IntAct; PMID 32496220, 25416956, 32296183]; Mat2a [HINT, HuRI, IntAct; PMID 33961781, 32296183]